LPS core biosynthesis in Rosistilla ulvae

Class: Bacterial outer membrane biogenesis. Proteins placed by automatic annotation (unreviewed entries).

Member: lipid IVA 3-deoxy-D-manno-octulosonic acid transferase (EC 2.4.99.12). Genes: waaA (EC9_39630, A0A517M4G0)
  lipid IVA (E. coli) + CMP-3-deoxy-beta-D-manno-octulosonate = alpha-Kdo-(2->6)-lipid IVA (E. coli) + CMP + H(+) [RHEA:28066]
